# Protein modification > phosphorylation > CAMK protein kinase superfamily > PEP carboxylase kinase (PPCK)

Organism: Cardamine hirsuta
Source: MapMan bin assignment (PLAZA 5.0)

Genes assigned to this bin (1):
- CARHR008580

Identifier: 18.4.5.7
Parent bin: Protein modification > phosphorylation > CAMK protein kinase superfamily
